Organism: Ceratophyllum demersum
Source: MapMan bin assignment (PLAZA 5.0)

Genes assigned to this bin (1):
- CDE02G0906

MapMan bin: RNA processing > pre-mRNA splicing > U12-type-intron-specific minor spliceosome > U11/U12 small nuclear ribonucleoprotein particle (snRNP) > protein factor (U11/U12-65K)
Identifier: 16.2.4.2.4
Parent bin: RNA processing > pre-mRNA splicing > U12-type-intron-specific minor spliceosome > U11/U12 small nuclear ribonucleoprotein particle (snRNP)
